Organism: Piaya cayana. Proteins placed by automatic annotation (unreviewed entries).

Sub-pathway: (R)-lactate from methylglyoxal
Step 1 of 2: lactoylglutathione lyase (EC 4.4.1.5). Genes: Glo1 (PIACAY_R12339, A0A850XMR7)
  (R)-S-lactoylglutathione = methylglyoxal + glutathione [RHEA:19069]

Pathway: methylglyoxal degradation (secondary metabolite metabolism) in Piaya cayana.
